Clusters of the STRING functional association network
Organism: Methanococcus maripaludis C5
Each line gives the genes, then the name.

ftsZ, ABO34395.1, ABO34595.1, ABO34625.1, ABO34795.1, ABO34851.1, ABO34857.1, ABO34967.1, ABO35117.1, ABO35183.1, ABO35186.1, ABO35206.1, ABO35207.1, ABO35226.1, ABO35291.1, ABO35292.1, ABO35293.1, ABO35349.1, ABO35351.1, ABO35438.1, ABO35446.1, ABO35507.1, ABO35530.1, ABO35635.1, ABO35651.1, ABO35659.1, ABO35660.1, ABO35661.1, ABO35792.1, ABO35799.1, ABO35818.1, ABO35829.1, ABO35999.1, ABO36061.1, ABO36062.1, ABO36063.1, ABO36064.1, ABO36108.1, ABO36109.1, ABO36111.1, ABO36112.1, ABO36113.1, trpS -> Mostly uncharacterized, incl. Uncharacterised conserved protein UCP004962, and Cytokinesis
ftsZ, ABO34395.1, ABO34595.1, ABO34625.1, ABO34795.1, ABO34851.1, ABO34857.1, ABO34967.1, ABO35117.1, ABO35183.1, ABO35186.1, ABO35206.1, ABO35207.1, ABO35226.1, ABO35291.1, ABO35292.1, ABO35293.1, ABO35349.1, ABO35351.1, ABO35438.1, ABO35446.1, ABO35507.1, ABO35530.1, ABO35635.1, ABO35651.1, ABO35659.1, ABO35660.1, ABO35661.1, ABO35792.1, ABO35799.1, ABO35818.1, ABO35829.1, ABO35999.1, ABO36061.1, ABO36062.1, ABO36063.1, ABO36064.1, ABO36109.1 -> Mostly uncharacterized, incl. Uncharacterised conserved protein UCP004962, and Cytokinesis
ftsZ, ABO34395.1, ABO34795.1, ABO34851.1, ABO35117.1, ABO35206.1, ABO35207.1, ABO35226.1, ABO35349.1, ABO35351.1, ABO35438.1, ABO35446.1, ABO35507.1, ABO35635.1, ABO35659.1, ABO35660.1, ABO35661.1, ABO35792.1, ABO35799.1, ABO35818.1, ABO35829.1, ABO36061.1, ABO36062.1, ABO36063.1, ABO36064.1, ABO36109.1 -> Mostly uncharacterized, incl. Uncharacterised conserved protein UCP004962, and Cytokinesis
ftsZ, ABO34395.1, ABO34795.1, ABO34851.1, ABO35117.1, ABO35226.1, ABO35349.1, ABO35351.1, ABO35438.1, ABO35446.1, ABO35507.1, ABO35635.1, ABO35659.1, ABO35660.1, ABO35661.1, ABO35792.1, ABO35799.1, ABO35818.1, ABO35829.1, ABO36109.1 -> Mostly uncharacterized, incl. AhpD-like, and Reproduction
ABO35226.1, ABO35507.1, ABO35635.1, ABO35659.1, ABO35660.1, ABO35661.1, ABO35799.1, ABO35818.1, ABO35829.1, ABO36109.1 -> Mixed, incl. Nitrogenase/oxidoreductase, component 1, and Phosphatase activity
ABO35226.1, ABO35507.1, ABO35635.1, ABO35799.1, ABO35818.1 -> Mixed, incl. Nitrogenase/oxidoreductase, component 1, and Porphyrin and chlorophyll metabolism
ABO34575.1, rps6e, ABO34773.1, ABO35018.1, rsmA, rlmE, ABO35307.1, ABO35308.1, eIF1A, flpA, ABO35316.1, ABO35358.1, ABO35599.1, ABO35675.1, ABO35724.1, ABO35965.1, ABO35977.1, rps8e -> Ribosome biogenesis, and Preribosome
ABO34795.1, ABO34851.1, ABO35117.1, ABO35351.1, ABO35438.1, ABO35446.1 -> Mixed, incl. AhpD-like, and Response to starvation
ABO34575.1, ABO34773.1, ABO35018.1, rlmE, flpA, ABO35316.1, ABO35358.1, ABO35675.1, ABO35724.1, ABO35965.1, rps8e -> Ribosome biogenesis, and snoRNA binding
ABO34595.1, ABO34625.1, ABO34857.1, ABO35530.1, ABO35651.1, ABO35999.1 -> Mixed, incl. Dihydrouridine synthase (Dus), and S1 domain
ABO34773.1, flpA, ABO35316.1, ABO35724.1, ABO35965.1 -> Box C/D RNP complex, and Preribosome, large subunit precursor
ABO36108.1, ABO36111.1, ABO36112.1, ABO36113.1, trpS -> Mixed, incl. Queuine tRNA-ribosyltransferase, and tRNA wobble cytosine modification
ABO34766.1, ABO35525.1, ABO35697.1, ABO35698.1, ABO35699.1, ABO35700.1, ABO35811.1, ABO36014.1 -> Coenzyme M metabolic process, and Hydrogenase maturation factor HypB
ABO34352.1, ABO34353.1, ABO34354.1, ABO34355.1, ABO34356.1, ABO34357.1, ABO34404.1, pgk2, ABO34667.1, ABO34688.1, ABO34689.1, selD, ABO35022.1, rnz, ABO35024.1, ABO35025.1, ABO35026.1, sepS, ABO35215.1, ABO35216.1, ABO35217.1, ABO35219.1, ABO35220.1, ABO35317.1, ABO35506.1, ABO35663.1, ABO35664.1, ABO35665.1, ABO35668.1, ABO35669.1, ABO35979.1, ABO35980.1 -> Mixed, incl. Selenocompound metabolism, and tRNA processing
ABO34404.1, pgk2, ABO34667.1, ABO34688.1, ABO34689.1, selD, ABO35022.1, rnz, ABO35024.1, ABO35025.1, ABO35026.1, sepS, ABO35215.1, ABO35216.1, ABO35217.1, ABO35219.1, ABO35220.1, ABO35317.1, ABO35506.1, ABO35979.1, ABO35980.1 -> Mixed, incl. Selenocompound metabolism, and STAS domain
ABO34404.1, pgk2, ABO34667.1, ABO34688.1, ABO34689.1, selD, ABO35022.1, rnz, ABO35024.1, ABO35025.1, ABO35026.1, sepS, ABO35317.1, ABO35979.1, ABO35980.1 -> Mixed, incl. Selenocompound metabolism, and ATP-cone domain
ABO34404.1, pgk2, ABO34667.1, ABO34688.1, ABO34689.1, selD, sepS, ABO35317.1, ABO35979.1, ABO35980.1 -> Mixed, incl. Selenocompound metabolism, and ATP-cone domain
ABO34404.1, selD, ABO35317.1, ABO35979.1, ABO35980.1 -> Selenocompound metabolism
pgk2, ABO34667.1, ABO34688.1, ABO34689.1, sepS -> Mixed, incl. ATP-cone domain, and SepSecS/SepCysS family
ABO35022.1, rnz, ABO35024.1, ABO35025.1, ABO35026.1 -> Mixed, incl. RNA 3-end processing, and SNARE associated Golgi protein
ABO35215.1, ABO35216.1, ABO35217.1, ABO35219.1, ABO35506.1 -> Mixed, incl. STAS domain, and Protein of unknown function DUF2115
ABO34352.1, ABO34353.1, ABO34354.1, ABO34355.1, ABO34356.1, ABO34357.1, ABO35663.1, ABO35664.1, ABO35665.1, ABO35668.1, ABO35669.1 -> Mixed, incl. Sulfur relay system, and ATP/ADP-dependent (S)-NAD(P)H-hydrate dehydratase
ABO34352.1, ABO34353.1, ABO34354.1, ABO34355.1, ABO34356.1, ABO34357.1 -> Mixed, incl. ATP/ADP-dependent (S)-NAD(P)H-hydrate dehydratase, and Helicase
ABO35663.1, ABO35664.1, ABO35665.1, ABO35668.1, ABO35669.1 -> Mixed, incl. TusA-like domain, and DsrEFH-like
ABO34372.1, ABO34426.1, ABO34428.1, ABO34429.1, ABO34430.1, ABO34431.1, ABO34432.1, ABO34433.1, ABO34434.1, ABO34435.1, ABO34436.1, ABO34437.1, ABO34438.1, ABO34439.1, ABO34440.1, ABO34441.1, ABO34442.1, ABO34443.1, ABO34444.1, ABO34445.1, ABO34446.1, ABO34447.1, ABO34448.1, ABO34449.1, ABO34579.1, ABO34749.1, ABO34829.1, ABO34830.1, ABO34858.1, ABO35341.1, hypA, ABO35682.1, ABO35696.1, ABO35833.1, ABO36077.1, ABO36078.1, ABO36079.1, ABO36080.1, ABO36081.1, ABO36082.1, ABO36083.1, ABO36084.1, ABO36085.1 -> Mixed, incl. Protein maturation, and Ferredoxin hydrogenase complex
ABO34430.1, ABO34431.1, ABO34432.1, ABO34433.1, ABO34434.1, ABO34435.1, ABO34436.1, ABO34438.1, ABO34439.1, ABO34440.1, ABO34441.1, ABO34442.1, ABO34443.1, ABO34444.1, ABO34445.1, ABO34446.1, ABO34447.1, ABO34448.1 -> Mixed, incl. 4Fe-4S dicluster domain, and Ferredoxin hydrogenase complex
ABO34439.1, ABO34440.1, ABO34441.1, ABO34442.1, ABO34443.1, ABO34444.1, ABO34445.1, ABO34446.1, ABO34447.1, ABO34448.1 -> Mixed, incl. Proton-conducting membrane transporter, and Cro/C1-type helix-turn-helix domain
ABO34440.1, ABO34442.1, ABO34443.1, ABO34444.1, ABO34446.1 -> Proton-conducting membrane transporter, and Integral component of membrane
ABO34430.1, ABO34431.1, ABO34432.1, ABO34433.1, ABO34434.1, ABO34435.1, ABO34436.1, ABO34438.1 -> Mixed, incl. 4Fe-4S dicluster domain, and Ferredoxin hydrogenase complex
ABO34372.1, ABO34426.1, ABO34579.1, ABO34749.1, ABO34829.1, ABO34830.1, ABO34858.1, ABO35341.1, hypA, ABO35682.1, ABO35696.1, ABO35833.1, ABO36077.1, ABO36078.1, ABO36079.1, ABO36080.1, ABO36081.1, ABO36082.1, ABO36083.1, ABO36084.1, ABO36085.1 -> Mixed, incl. Protein maturation, and Ferredoxin hydrogenase complex
ABO34426.1, ABO34749.1, ABO34829.1, ABO34830.1, ABO34858.1, ABO36077.1, ABO36078.1, ABO36079.1, ABO36080.1, ABO36081.1, ABO36082.1, ABO36083.1, ABO36084.1, ABO36085.1 -> Mixed, incl. Ferredoxin hydrogenase complex, and Antiporter activity
ABO36079.1, ABO36080.1, ABO36082.1, ABO36083.1, ABO36084.1, ABO36085.1 -> Mixed, incl. NADH dehydrogenase, and 4Fe-4S dicluster domain
ABO34426.1, ABO34829.1, ABO34830.1, ABO34858.1, ABO36077.1, ABO36078.1 -> Mixed, incl. Proton-conducting membrane transporter, and Cation:cation antiporter activity
rps6e, rsmA, ABO35307.1, ABO35308.1, eIF1A, ABO35599.1, ABO35977.1 -> Mixed, incl. RIO kinase, and K Homology domain, type 1
ABO34372.1, ABO34579.1, hypA, ABO35682.1, ABO35696.1, ABO35833.1 -> Protein maturation
ABO34571.1, ABO35690.1, ABO35692.1, ABO35693.1, ABO35694.1, glyS, ABO35756.1, ABO35758.1, ABO35759.1, ABO35791.1 -> Mixed, incl. K Homology domain, type 1, and ArnR1-like, winged helix-turn-helix domain
glyS, ABO35756.1, ABO35758.1, ABO35759.1, ABO35791.1 -> Mixed, incl. ArnR1-like, winged helix-turn-helix domain, and Anticodon-binding
ABO34323.1, ABO34324.1, ABO34325.1, ubiX, ABO34399.1, ABO34621.1, ABO34626.1, ABO34627.1, ABO34715.1, ABO34780.1, ABO35019.1, ABO35020.1, ABO35175.1, ABO35181.1, ABO35311.1, ABO35312.1, ABO35328.1, ABO35381.1, ABO35541.1, ABO35600.1, ABO35642.1, ABO35644.1, ABO35795.1, ABO35797.1, ABO35798.1, ABO35931.1, ABO36042.1 -> Mixed, incl. Class III signal peptide, and Organonitrogen compound catabolic process
ABO34323.1, ABO34324.1, ABO34325.1, ABO34399.1, ABO34626.1, ABO34627.1, ABO34715.1, ABO34780.1, ABO35020.1, ABO35175.1, ABO35181.1, ABO35311.1, ABO35312.1, ABO35328.1, ABO35381.1, ABO35541.1, ABO35600.1, ABO35642.1, ABO35644.1, ABO35795.1, ABO35931.1 -> Mixed, incl. Class III signal peptide, and Rotamase
ABO34399.1, ABO34626.1, ABO34627.1, ABO34780.1, ABO35020.1, ABO35175.1, ABO35181.1, ABO35311.1, ABO35312.1, ABO35328.1, ABO35381.1, ABO35541.1, ABO35600.1, ABO35795.1 -> Mixed, incl. Class III signal peptide, and AAA domain
